# Protein homeostasis > ubiquitin-proteasome system > ubiquitin-fold protein conjugation > Cullin-based ubiquitylation complexes > CUL4-DDB1 E3 ubiquitin ligase complexes > substrate adaptor activities > substrate adaptor (ABD1)

Organism: Arabidopsis thaliana
Source: MapMan bin assignment (PLAZA 5.0)

Genes assigned to this bin (3):
- AT4G38480 (Transducin/WD40 repeat-like superfamily protein)
- AT3G45620 (Transducin/WD40 repeat-like superfamily protein)
- AT4G35140 (Transducin/WD40 repeat-like superfamily protein)

Identifier: 19.2.2.8.3.4.2
Parent bin: Protein homeostasis > ubiquitin-proteasome system > ubiquitin-fold protein conjugation > Cullin-based ubiquitylation complexes > CUL4-DDB1 E3 ubiquitin ligase complexes > substrate adaptor activities
